Lateral root development

Organism: Saccharum spontaneum
Source: Plant Reactome R-SSP-9030693; GO: lateral root development (GO:0048527)

Inferred computationally, by protein orthology, from the curated rice pathway; names of forms and residue numbers follow that pathway's proteins.

Parent pathway: Root structure development
Child pathways:
- Lateral root initiation (followed by: Lateral root emergence)
- Lateral root emergence

Participating genes (sub-pathways included) (6): Sspon.01G0023790-1A, Sspon.01G0023790-3C, Sspon.03G0006280-3C, Sspon.07G0012970-2B, Sspon.07G0012970-3C, Sspon.07G0012970-4D